Pathway: Sulfur metabolism - Croceicoccus marinus
KEGG pathway cman00920
Organism: Croceicoccus marinus (Prokaryotes > Bacteria > Alphaproteobacteria > Croceicoccus)
The steps and any description are KEGG's general ones. This genome's genes are matched to them by orthology.
Class: Metabolism > Energy metabolism

Sulfur is an essential element for life and the metabolism of organic sulfur compounds plays an important role in the global sulfur cycle. Sulfur occurs in various oxidation states ranging from +6 in sulfate to -2 in sulfide (H2S). Sulfate reduction can occur in both an energy consuming assimilatory pathway and an energy producing dissimilatory pathway. The assimilatory pathway, which is found in a wide range of organisms, produces reduced sulfur compounds for the biosynthesis of S-containing amino acids and does not lead to direct excretion of sulfide. In the dissimilatory pathway, which is restricted to obligatory anaerobic bacterial and archaeal lineages, sulfate (or sulfur) is the terminal electron acceptor of the respiratory chain producing large quantities of inorganic sulfide. Both pathways start from the activation of sulfate by reaction with ATP to form adenylyl sulfate (APS). In the assimilatory pathway APS is converted to 3'-phosphoadenylyl sulfate (PAPS) and then reduced to sulfite, and sulfite is further reduced to sulfide by the assimilatory sulfite reductase. In the dissimilatory pathway APS is directly reduced to sulfite, and sulfite is further reduced to sulfide by the dissimilatory sulfite reductase. The capacity for oxidation of sulfur is quite widespread among bacteria and archaea, comprising phototrophs and chemolithoautotrophs. The SOX (sulfur-oxidation) system is a well-known sulfur oxidation pathway and is found in both photosynthetic and non-photosynthetic sulfur-oxidizing bacteria. Green sulfur bacteria and purple sulfur bacteria carry out anoxygenic photosynthesis with reduced sulfur compounds such as sulfide and elemental sulfur, as well as thiosulfate (in some species with the SOX system), as the electron donor for photoautotrophic growth. In some chemolithoautotrophic sulfur oxidizers (such as Thiobacillus denitrificans), it has been suggested that dissimilatory sulfur reduction enzymes operate in the reverse direction, forming a sulfur oxidation pathway from sulfite to APS and then to sulfate.

Assimilatory sulfate reduction, sulfate => H2S (module M00176, partly present):
1. Sulfate <=> Adenylyl sulfate. ATP + Sulfate <=> Diphosphate + Adenylyl sulfate (R00529, EC 2.7.7.4). Catalysed by bifunctional enzyme CysN/CysC: A9D14_07530; sulfate adenylyltransferase subunit 2: A9D14_07535.
2. Adenylyl sulfate => 3'-Phosphoadenylyl sulfate. ATP + Adenylyl sulfate <=> ADP + 3'-Phosphoadenylyl sulfate (R00509, EC 2.7.1.25). Catalysed by bifunctional enzyme CysN/CysC: A9D14_07530.
3. 3'-Phosphoadenylyl sulfate => Sulfite. Thioredoxin + 3'-Phosphoadenylyl sulfate <=> Thioredoxin disulfide + Sulfite + Adenosine 3',5'-bisphosphate (R02021, EC 1.8.4.8). Catalysed by phosphoadenosine phosphosulfate reductase: A9D14_08840.
4. Sulfite <=> Hydrogen sulfide. Hydrogen sulfide + 3 NADP+ + 3 H2O <=> Sulfite + 3 NADPH + 3 H+ (R00858, EC 1.8.1.2). Catalysed by sulfite reductase (NADPH) hemoprotein beta-component: A9D14_08830.

Further reactions:
  3-(Methylthio)propanoyl-CoA => 3-(Methylthio)acryloyl-CoA. 3-(Methylthio)propanoyl-CoA + Acceptor <=> 3-(Methylthio)acryloyl-CoA + Reduced acceptor (R11130, EC 1.3.99.41). Catalysed by 3-(methylsulfanyl)propanoyl-CoA dehydrogenase: A9D14_06430, A9D14_09935.
  O-Acetyl-L-serine + Hydrogen sulfide => L-Cysteine. O-Acetyl-L-serine + Hydrogen sulfide <=> L-Cysteine + Acetate (R00897, EC 2.5.1.47). Catalysed by cysteine synthase: A9D14_06435, A9D14_10475.
  3'-Phosphoadenylyl sulfate => Adenylyl sulfate. 3'-Phosphoadenylyl sulfate + H2O <=> Adenylyl sulfate + Orthophosphate (R00508, EC 3.1.3.7). Catalysed by 3'(2'), 5'-bisphosphate nucleotidase: A9D14_07525.
  O-Succinyl-L-homoserine + Hydrogen sulfide => Succinate + L-Homocysteine. O-Succinyl-L-homoserine + Hydrogen sulfide <=> L-Homocysteine + Succinate (R01288, EC 2.5.1.-). Catalysed by O-succinylhomoserine sulfhydrylase: A9D14_03995.
  Thiosulfate => Sulfite. Thiosulfate + Cyanide ion <=> Sulfite + Thiocyanate (R01931, EC 2.8.1.1). Catalysed by thiosulfate/3-mercaptopyruvate sulfurtransferase: A9D14_08805.
  L-Homoserine => O-Succinyl-L-homoserine. Succinyl-CoA + L-Homoserine <=> CoA + O-Succinyl-L-homoserine (R01777, EC 2.3.1.46). Catalysed by homoserine O-acetyltransferase/O-succinyltransferase: A9D14_11200.
  Alkanesulfonate => Sulfite. Alkanesulfonate + Reduced FMN + Oxygen <=> Aldehyde + FMN + Sulfite + H2O (R07210, EC 1.14.14.5). Catalysed by FMN reductase: A9D14_17280.
  Methanesulfonic acid => Sulfite. Methanesulfonic acid + Reduced FMN + Oxygen <=> FMN + Sulfite + H2O + Formaldehyde (R10206, EC 1.14.14.34, 1.14.14.5). Catalysed by FMN reductase: A9D14_17280.

Compounds on the reference map, across all species:
Acetate; Succinate; 3'-Phosphoadenylyl sulfate; Adenosine 3',5'-bisphosphate; Sulfate; L-Serine; L-Methionine; Acetaldehyde; Sulfur; Sulfite; L-Cysteine; L-Homocysteine; Propanoate; Adenylyl sulfate; Taurine; L-Homoserine; Hydrogen sulfide; Thiosulfate; Methanethiol; Acrylic acid; Dimethyl sulfide; Propenoyl-CoA; O-Acetyl-L-serine; 3-Hydroxypropanoate; O-Succinyl-L-homoserine; 4-Methylthio-2-oxobutanoic acid; Trithionate; Tetrathionate; S-Methyl-L-methionine; 2-(Methylthio)ethanesulfonate; S,S-Dimethyl-beta-propiothetin; 3-(Methylthio)propanoate; Dimethyl sulfone; Dimethyl sulfoxide; Methanesulfonic acid; Alkanesulfonate; S-Sulfanylglutathione; Polysulfide; 3-(Methylthio)propanoyl-CoA; 3-(Methylthio)acryloyl-CoA; (2R)-2-Hydroxy-4-(methylsulfanyl)butanoate; (2R)-4-(Dimethylsulfaniumyl)-2-hydroxybutanoate; Protein-trisulfide; 3-Aminopropyl(dimethyl)sulfanium; 3-Dimethylsulfoniopropionaldehyde

Related pathways:
  Glycine, serine and threonine metabolism; Cysteine and methionine metabolism; Propanoate metabolism; Methane metabolism; Other carbon fixation pathways
